Reactions with no subsystem in Bacillus kribbensis DSM 17871
Subsystem of EMBL GEMs Bacillus kribbensis DSM 17871, a genome-scale metabolic model of Bacillus kribbensis DSM 17871. It holds 20 reactions and 19 genes.

1. Alcohol dehydrogenase (propanol), EC 1.1.1.202
   NAD+ + 1-Propanol <-> H+ + NADH + Propanal  (cytosol)
   Genes: WP_081415734.1 or WP_081415888.1

2. Alcohol dehydrogenase (butanol) NADP depnedent, EC 1.1.1, 1.1.1.-, 1.1.1.1
   NADP+ + Butanol -> Butanal + H+ + NADPH  (cytosol)
   Genes: WP_026693067.1

3. Cysteine transaminase irreversible, EC 2.6.1.3
   L-Glutamate + Mercaptopyruvate -> 2-Oxoglutarate + L-Cysteine  (cytosol)

4. SCYSSL
   2 Reduced glutathione + S-Sulfo-L-cysteine <-> L-Cysteine + Oxidized glutathione + H+ + Sulfite  (cytosol)

5. Biomass reaction
   0.000215957 10-Formyltetrahydrofolate + 0.497466 L-Alanine + 0.000215957 S-Adenosyl-L-methionine + 0.286451 L-Arginine + 0.233442 L-Asparagine + 0.233442 L-Aspartate + 52.4155 ATP + 0.00504062 Calcium + 0.00504062 Chloride + 0.000557809 CoA + 9.68419e-05 Co2+ + 0.129292 CTP + 0.000686609 Cu2+ + 0.0886878 L-Cysteine + 0.0253397 DATP + 0.0261638 DCTP + 0.0261638 DGTP + 0.0253397 DTTP + 0.000215957 FAD + 0.00650293 Fe2+ + 0.00756142 Fe3+ + 0.254849 L-Glutamine + 0.254849 L-Glutamate + 0.59329 Glycine + 0.208303 GTP + 47.0666 H2O + 0.0917461 L-Histidine + 0.281354 L-Isoleucine + 0.189029 Potassium + 0.436303 L-Leucine + 0.332324 L-Lysine + 0.148832 L-Methionine + 0.00840103 Magnesium + 0.000215957 5,10-Methylenetetrahydrofolate + 0.000669178 Mn2+ + 9.68419e-05 Menaquinol 8 + 0.00177318 NAD+ + 0.000432883 NADP+ + 0.179414 L-Phenylalanine + 0.214074 L-Proline + 0.000215957 Pyridoxal 5'-phosphate + 0.000215957 Riboflavin + 0.208977 L-Serine + 0.004201 Sulfate + 0.000215957 5,6,7,8-Tetrahydrofolate + 0.000215957 Thiamine diphosphate + 0.245675 L-Threonine + 0.0550478 L-Tryptophan + 0.133541 L-Tyrosine + 0.0968419 Undecaprenyl-diphospho-N-acetylmuramoyl-(N-acetylglucosamine)-L-ala-D-glu-meso-2,6-diaminopimeloyl-D-ala-D-ala + 0.139553 UTP + 0.409798 L-Valine + 0.000330231 Zinc -> 52.2462 ADP + 52.2462 H+ + 52.242 Phosphate + 0.749462 Diphosphate  (cytosol)

6. Cystathionine b synthase
   L-Homocysteine + L-Serine -> H2O + L Cystathionine  (cytosol)
   Genes: WP_026693836.1

7. Cystathionine g lyase
   H2O + L Cystathionine -> 2-Oxobutanoate + L-Cysteine + Ammonium  (cytosol)
   Genes: WP_026693837.1

8. 3 hydroxyacyl CoA dehydratase  3 hydroxydodecanoyl CoA
   (S)-3-Hydroxydodecanoyl-CoA <-> H2O + Trans Dodec 2 enoyl CoA  (cytosol)
   Genes: WP_026693717.1 or WP_026695780.1

9. NAD(P)H-flavin oxidoreductase, EC 1.5.1.39
   Reduced FMN + NADP+ -> FMN + H+ + NADPH  (cytosol)
   Genes: WP_051348367.1

10. Ferredoxin : nadp reductase
   H+ + NADH + 2 NADP+ + Ferredoxin (reduced form 4:2) -> NAD+ + 2 NADPH + Ferredoxin (oxidized form 4:2)  (cytosol)
   Genes: WP_026695665.1

11. Glutaredoxin reductase, EC 1.8.4.2
   Glutaredoxin (oxidized) + 2 Reduced glutathione -> Glutaredoxin (reduced) + Oxidized glutathione  (cytosol)
   Genes: WP_026692389.1

12. Glutathione peroxidase
   Oxidized glutathione + 2 H2O <-> 2 Reduced glutathione + Hydrogen peroxide  (extracellular space)
   Genes: WP_026694897.1

13. 3 hydroxyacyl CoA dehydrogenase  acetoacetyl CoA
   Acetoacetyl-CoA + H+ + NADH <-> NAD+ + S 3 Hydroxybutyryl CoA  (cytosol)
   Genes: WP_026694572.1 or WP_026695966.1

14. 3 hydroxyacyl CoA dehydratase  3 hydroxybutanoyl CoA
   S 3 Hydroxybutyryl CoA <-> Crotonoyl-CoA + H2O  (cytosol)
   Genes: WP_026693717.1 or WP_026695780.1

15. Hydroxymethylglutaryl CoA synthase (ir), EC 2.3.3.10
   Acetoacetyl-CoA + Acetyl-CoA + H2O -> CoA + H+ + Hydroxymethylglutaryl CoA  (cytosol)

16. IMP cyclohydrolase, EC 3.5.4.10
   5-Formamido-1-(5-phospho-D-ribosyl)imidazole-4-carboxamide -> H2O + IMP  (cytosol)
   Genes: WP_026695295.1

17. Methylmalonate semialdehyde dehydrogenase
   CoA + NAD+ + 2R 2 Methyl 3 oxopropanoate -> CO2 + NADH + Propanoyl-CoA  (cytosol)
   Genes: WP_026691969.1

18. Nicotinate phosphoribosyltransferase
   Nicotinate D-ribonucleotide + Diphosphate <-> H+ + Nicotinate + 5-Phospho-alpha-D-ribose 1-diphosphate  (cytosol)
   Genes: WP_026695032.1

19. Phosphoglycerate kinase
   3-Phospho-D-glyceroyl phosphate + ADP <-> 3-Phospho-D-glycerate + ATP  (cytosol)
   Genes: WP_026694506.1

20. Phosphoglycerate mutase, EC 5.4.2.12
   3-Phospho-D-glycerate <-> D-Glycerate 2-phosphate  (cytosol)
   Genes: WP_026694508.1 or WP_026695581.1

Genes: WP_081415734.1, WP_081415888.1, WP_026693067.1, WP_026693837.1, WP_026693836.1, WP_026693717.1, WP_026695780.1, WP_051348367.1, WP_026695665.1, WP_026692389.1, WP_026694897.1, WP_026694572.1, WP_026695966.1, WP_026695295.1, WP_026691969.1, WP_026695032.1, WP_026694506.1, WP_026694508.1, WP_026695581.1